Organism: Prasinoderma coloniale
Source: MapMan bin assignment (PLAZA 5.0)

Genes assigned to this bin (1):
- PRCOL_00002926

MapMan bin: Protein biosynthesis > organelle machinery > mitochondrial ribosome > large ribosomal subunit proteome > component mtRPL29
Identifier: 17.7.1.1.26
Parent bin: Protein biosynthesis > organelle machinery > mitochondrial ribosome > large ribosomal subunit proteome
